# Nucleotide excision repair - Alkalicella caledoniensis
KEGG pathway acae03420
Organism: Alkalicella caledoniensis (Prokaryotes > Bacteria > Clostridia > Alkalicella)
Genes are placed on KEGG's reference pathway by orthology. The organism may not use every step.
Class: Genetic Information Processing > Replication and repair

Genes
- mfd (HYG86_08835): transcription-repair coupling factor [K03723; EC 5.6.2.4]
- uvrA (HYG86_06470): excinuclease ABC subunit UvrA [K03701]
- uvrB (HYG86_06475): excinuclease ABC subunit UvrB [K03702]
- uvrC (HYG86_06465): excinuclease ABC subunit UvrC [K03703]
- HYG86_18115: GIY-YIG nuclease family protein [K03703]
- HYG86_08110: AAA family ATPase [K03657; EC 5.6.2.4]
- pcrA (HYG86_11155): DNA helicase PcrA [K03657; EC 5.6.2.4]
- HYG86_11930: AAA family ATPase [K03657; EC 5.6.2.4]
- HYG86_14665: ATP-dependent helicase [K03657; EC 5.6.2.4]
- ligA (HYG86_11160): NAD-dependent DNA ligase LigA [K01972; EC 6.5.1.2]
- HYG86_01410: helicase-associated domain-containing protein [K10843; EC 5.6.2.4]
